7,8-dihydroneopterin triphosphate biosynthesis in Uria aalge

Class: Cofactor biosynthesis. Proteins placed by automatic annotation (unreviewed entries).

Sub-pathway: 7,8-dihydroneopterin triphosphate from GTP
Step 1 of 1: GTP cyclohydrolase I (EC 3.5.4.16). Genes: Gch1 (URIAAL_R04768, A0A7L3U5R5)
  GTP + H2O = 7,8-dihydroneopterin 3'-triphosphate + formate + H(+) [RHEA:17473]
